Pentose phosphate pathway in Algibacter lectus

Class: Carbohydrate degradation. Proteins placed by automatic annotation (unreviewed entries).

Sub-pathway: D-glyceraldehyde 3-phosphate and beta-D-fructose 6-phosphate from D-ribose 5-phosphate and D-xylulose 5-phosphate (non-oxidative stage)
Step 2 of 3: transaldolase (EC 2.2.1.2). Genes: tal (DFQ06_1860, A0A090VA56), tal (DFQ06_1286, A0A4R8MID6)
  D-sedoheptulose 7-phosphate + D-glyceraldehyde 3-phosphate = D-erythrose 4-phosphate + beta-D-fructose 6-phosphate [RHEA:17053]

Sub-pathway: D-ribulose 5-phosphate from D-glucose 6-phosphate (oxidative stage)
Step 3 of 3: phosphogluconate dehydrogenase (NADP(+)-dependent, decarboxylating) (EC 1.1.1.44). Genes: DFQ06_0865 (A0A4R8MJ02)
  6-phospho-D-gluconate + NADP(+) = D-ribulose 5-phosphate + CO2 + NADPH [RHEA:10116]
